Organism: Candidatus Chryseobacterium massiliense. Proteins placed by automatic annotation (unreviewed entries).

Sub-pathway: 7,8-diaminononanoate from 8-amino-7-oxononanoate (SAM route)
Step 1 of 1: adenosylmethionine--8-amino-7-oxononanoate transaminase (EC 2.6.1.62). Genes: bioA (DRF68_16180, A0A3D9ATP1)
  (8S)-8-amino-7-oxononanoate + S-adenosyl-L-methionine = S-adenosyl-4-methylsulfanyl-2-oxobutanoate + (7R,8S)-7,8-diammoniononanoate [RHEA:16861]

Sub-pathway: biotin from 7,8-diaminononanoate
Step 1 of 2: dethiobiotin synthase (EC 6.3.3.3). Genes: bioD (DRF68_16170, A0A3D9ATT0)
  (7R,8S)-7,8-diammoniononanoate + CO2 + ATP = (4R,5S)-dethiobiotin + ADP + phosphate + 3 H(+) [RHEA:15805]
  (7R,8S)-8-amino-7-(carboxyamino)nonanoate + ATP = (4R,5S)-dethiobiotin + ADP + phosphate + H(+) [RHEA:63684]
Step 2 of 2: biotin synthase (EC 2.8.1.6). Genes: bioB (DRF68_16175, A0A3D9ATQ2)
  (4R,5S)-dethiobiotin + (sulfur carrier)-SH + 2 reduced [2Fe-2S]-[ferredoxin] + 2 S-adenosyl-L-methionine = (sulfur carrier)-H + biotin + 2 5'-deoxyadenosine + 2 L-methionine + 2 oxidized [2Fe-2S]-[ferredoxin] [RHEA:22060]

Pathway: biotin biosynthesis (cofactor biosynthesis) in Candidatus Chryseobacterium massiliense.
